A KEGG organism pathway
Organism: Cellulomonas gilvus (Prokaryotes > Bacteria > Actinomycetota > Cellulomonas)
Genes are placed on KEGG's reference pathway by orthology. The organism may not use every step.
Only part of this genome's gene assignments is listed here.

Reaction sequence 1
Step 1: beta-D-Glucose 6-phosphate => D-Glucono-1,5-lactone 6-phosphate. beta-D-Glucose 6-phosphate + NADP+ <=> D-Glucono-1,5-lactone 6-phosphate + NADPH + H+ (R02736, EC 1.1.1.363, 1.1.1.49). Catalysed by glucose-6-phosphate 1-dehydrogenase: Celgi_1649. Alternatively: beta-D-Glucose 6-phosphate + NAD+ <=> D-Glucono-1,5-lactone 6-phosphate + NADH + H+ (R10907, EC 1.1.1.363). Catalysed by glucose-6-phosphate 1-dehydrogenase: Celgi_1649.
Step 2: D-Glucono-1,5-lactone 6-phosphate => 6-Phospho-D-gluconate. D-Glucono-1,5-lactone 6-phosphate + H2O <=> 6-Phospho-D-gluconate (R02035, EC 3.1.1.31). Catalysed by 6-phosphogluconolactonase: Celgi_1647.
Step 3: 6-Phospho-D-gluconate => D-Ribulose 5-phosphate. 6-Phospho-D-gluconate + NADP+ <=> D-Ribulose 5-phosphate + CO2 + NADPH + H+ (R01528, EC 1.1.1.44). Catalysed by 6-phosphogluconate dehydrogenase: Celgi_0003, Celgi_1489. Alternatively: 6-Phospho-D-gluconate + NAD+ <=> D-Ribulose 5-phosphate + CO2 + NADH + H+ (R10221, EC 1.1.1.343). Catalysed by 6-phosphogluconate dehydrogenase: Celgi_0003, Celgi_1489.
Step 4: D-Ribulose 5-phosphate <=> D-Xylulose 5-phosphate (R01529, EC 5.1.3.1). Catalysed by ribulose-phosphate 3-epimerase: Celgi_1769.
Step 5: From the product of step 3: D-Ribulose 5-phosphate <=> D-Ribose 5-phosphate. D-Ribose 5-phosphate <=> D-Ribulose 5-phosphate (R01056, EC 5.3.1.6). Catalysed by ribose 5-phosphate isomerase B: Celgi_2192.
Step 6: D-Ribose 5-phosphate + D-Xylulose 5-phosphate <=> Sedoheptulose 7-phosphate + D-Glyceraldehyde 3-phosphate. Sedoheptulose 7-phosphate + D-Glyceraldehyde 3-phosphate <=> D-Ribose 5-phosphate + D-Xylulose 5-phosphate (R01641, EC 2.2.1.1). Catalysed by transketolase: Celgi_1651.
Step 7: Sedoheptulose 7-phosphate + D-Glyceraldehyde 3-phosphate <=> D-Erythrose 4-phosphate + D-Fructose 6-phosphate (R08575, EC 2.2.1.2). Catalysed by transaldolase: Celgi_1650.
Step 8: D-Erythrose 4-phosphate + D-Xylulose 5-phosphate <=> D-Fructose 6-phosphate + D-Glyceraldehyde 3-phosphate. D-Fructose 6-phosphate + D-Glyceraldehyde 3-phosphate <=> D-Erythrose 4-phosphate + D-Xylulose 5-phosphate (R01067, EC 2.2.1.1). Catalysed by transketolase: Celgi_1651.
Step 9: D-Fructose 6-phosphate <=> alpha-D-Glucose 6-phosphate. alpha-D-Glucose 6-phosphate <=> D-Fructose 6-phosphate (R13199, EC 5.3.1.9). Catalysed by glucose-6-phosphate isomerase: Celgi_2247.
Step 10: alpha-D-Glucose 6-phosphate <=> beta-D-Glucose 6-phosphate (R02739, EC 5.3.1.9). Catalysed by glucose-6-phosphate isomerase: Celgi_2247.

Reaction sequence 2 (genes listed for only part of it)
Step 1: D-Ribulose 5-phosphate + Formaldehyde <=> D-arabino-Hex-3-ulose 6-phosphate. Reaction R05338.
Step 2: D-arabino-Hex-3-ulose 6-phosphate <=> D-Fructose 6-phosphate. Reaction R05339.
Step 3: D-Fructose 6-phosphate => D-Fructose 1,6-bisphosphate. ATP + D-Fructose 6-phosphate <=> ADP + D-Fructose 1,6-bisphosphate (R00756, EC 2.7.1.11). Catalysed by ATP-dependent phosphofructokinase / diphosphate-dependent phosphofructokinase: Celgi_1623, Celgi_2417.
Step 4: D-Fructose 1,6-bisphosphate <=> D-Glyceraldehyde 3-phosphate. D-Fructose 1,6-bisphosphate <=> Glycerone phosphate + D-Glyceraldehyde 3-phosphate (R01068, EC 4.1.2.13). Catalysed by fructose-bisphosphate aldolase, class II: Celgi_2759.

Further reactions
D-Ribose 5-phosphate <=> 5-Phospho-alpha-D-ribose 1-diphosphate. ATP + D-Ribose 5-phosphate <=> AMP + 5-Phospho-alpha-D-ribose 1-diphosphate (R01049, EC 2.7.6.1). Catalysed by ribose-phosphate pyrophosphokinase: Celgi_0155, Celgi_0597.
D-Xylulose 5-phosphate => D-Glyceraldehyde 3-phosphate. D-Xylulose 5-phosphate + Orthophosphate <=> Acetyl phosphate + D-Glyceraldehyde 3-phosphate + H2O (R01621, EC 4.1.2.9). Catalysed by xylulose-5-phosphate/fructose-6-phosphate phosphoketolase: Celgi_0902.
D-Fructose 6-phosphate <=> D-Fructose 1,6-bisphosphate. Diphosphate + D-Fructose 6-phosphate <=> Orthophosphate + D-Fructose 1,6-bisphosphate (R00764, EC 2.7.1.90). Catalysed by diphosphate-dependent phosphofructokinase: Celgi_1435; ATP-dependent phosphofructokinase / diphosphate-dependent phosphofructokinase: Celgi_1623, Celgi_2417.
alpha-D-Glucose 6-phosphate <=> beta-D-Fructose 6-phosphate (R02740, EC 5.3.1.9). Catalysed by glucose-6-phosphate isomerase: Celgi_2247.
D-Gluconic acid => 6-Phospho-D-gluconate. ATP + D-Gluconic acid <=> ADP + 6-Phospho-D-gluconate (R01737, EC 2.7.1.12). Catalysed by gluconokinase: Celgi_2777.
alpha-D-Ribose 1-phosphate <=> D-Ribose 5-phosphate (R01057, EC 5.4.2.2). Catalysed by phosphoglucomutase: Celgi_0170.
2-Deoxy-D-ribose 5-phosphate <=> D-Glyceraldehyde 3-phosphate. 2-Deoxy-D-ribose 5-phosphate <=> D-Glyceraldehyde 3-phosphate + Acetaldehyde (R01066, EC 4.1.2.4). Catalysed by deoxyribose-phosphate aldolase: Celgi_2511.

The pathway described above: Pentose phosphate pathway - Cellulomonas gilvus
KEGG pathway cga00030
Class: Metabolism > Carbohydrate metabolism

Modules complete in this genome
Pentose phosphate pathway (Pentose phosphate cycle) (M00004)
PRPP biosynthesis, ribose-5P => PRPP (M00005)
Pentose phosphate pathway, oxidative phase, glucose-6P => ribulose-5P (M00006)
Pentose phosphate pathway, non-oxidative phase, fructose-6P => ribose-5P (M00007)
